A KEGG organism pathway
Organism: Billgrantia sulfidoxydans (Prokaryotes > Bacteria > other Gammaproteobacteria > Billgrantia)
Genes are placed on KEGG's reference pathway by orthology. The organism may not use every step.

## Reaction sequence 1 (genes listed for only part of it)
(1) D-Glucose 1-phosphate => dTDP-glucose. dTTP + D-Glucose 1-phosphate <=> Diphosphate + dTDP-glucose (R02328, EC 2.7.7.24). Catalysed by glucose-1-phosphate thymidylyltransferase: rfbA (HNO51_12170).
(2) dTDP-glucose => dTDP-4-oxo-6-deoxy-D-glucose. dTDP-glucose <=> dTDP-4-oxo-6-deoxy-D-glucose + H2O (R06513, EC 4.2.1.46). Catalysed by dTDP-glucose 4,6-dehydratase: rfbB (HNO51_12165).
(3) dTDP-4-oxo-6-deoxy-D-glucose => dTDP-4-dehydro-beta-L-rhamnose. Reaction R06514. No gene is listed for this step.
(4) dTDP-4-dehydro-beta-L-rhamnose => dTDP-L-rhamnose. dTDP-L-rhamnose + NADP+ <=> dTDP-4-dehydro-beta-L-rhamnose + NADPH + H+ (R02777, EC 1.1.1.133). Catalysed by dTDP-4-dehydrorhamnose reductase: HNO51_18175.

## Compounds on the reference map, across all species
D-Glucose 1-phosphate; dTDP-4-dehydro-beta-L-rhamnose; dTDP-glucose; dTDP-6-deoxy-beta-L-talose; dTDP-L-rhamnose; dTDP-4-amino-4,6-dideoxy-D-glucose; dTDP-D-glucuronate; dTDP-3,4-dioxo-2,6-dideoxy-D-glucose; dTDP-D-fucose; dTDP-4-dimethylamino-4,6-dideoxy-5-C-methyl-D-allose; dTDP-4-oxo-5-C-methyl-L-rhamnose; dTDP-4-amino-4,6-dideoxy-5-C-methyl-D-allose; dTDP-4-oxo-6-deoxy-D-glucose; dTDP-3-oxo-6-deoxy-D-glucose; dTDP-3-oxo-4,6-dideoxy-D-glucose; dTDP-3-amino-3,4,6-trideoxy-D-glucose; dTDP-D-desosamine; dTDP-6-deoxy-D-allose; dTDP-3-methyl-4-oxo-2,6-dideoxy-L-allose; dTDP-L-mycarose; Maltol; dTDP-L-megosamine; dTDP-L-olivose; dTDP-L-oleandrose; dTDP-4-oxo-2,6-dideoxy-D-glucose; dTDP-3-amino-3,6-dideoxy-D-glucose; dTDP-4-oxo-6-deoxy-D-allose; dTDP-4-oxo-2,6-dideoxy-L-mannose; dTDP-4-oxo-2,6-dideoxy-D-allose; dTDP-D-mycaminose; dTDP-3-amino-2,3,6-trideoxy-4-keto-D-glucose; dTDP-5-dimethyl-L-lyxose; dTDP-3-oxo-2,6-dideoxy-D-glucose; dTDP-2,6-dideoxy-D-kanosamine; dTDP-D-angolosamine; dTDP-4-oxo-2,3,6-trideoxy-D-glucose; dTDP-4-amino-2,3,4,6-tetradeoxy-D-glucose; dTDP-D-forosamine; dTDP-3-methyl-4-oxo-2,6-dideoxy-D-glucose; dTDP-3-amino-3,6-dideoxy-alpha-D-galactopyranose; dTDP-3-dimethylamino-3,6-dideoxy-alpha-D-galactopyranose; dTDP-3-dehydro-6-deoxy-alpha-D-galactopyranose; dTDP-3-acetamido-3,6-dideoxy-alpha-D-galactopyranose; dTDP-alpha-D-fucofuranose; dTDP-3-O-methyl-4-oxo-2,6-dideoxy-L-mannose; dTDP-3-N,N-dimethylamino-2,3,6-trideoxy-4-keto-D-glucose; dTDP-3-N,N-dimethylamino-4-oxo-2,3,6-trideoxy-L-allose; dTDP-4-hydroxyamino-4,6-dideoxy-alpha-D-glucose; dTDP-4-deoxy-4-thio-alpha-D-digitoxose; dTDP-3-O-methyl-beta-L-rhamnose; dTDP-4-oxo-alpha-D-xylose; dTDP-4-oxo-2-deoxy-alpha-D-pentos-2-ene; dTDP-4-oxo-2-deoxy-beta-L-xylose; dTDP-4-amino-2,4-dideoxy-beta-L-xylose; dTDP-4-methylamino-2,4-dideoxy-beta-L-xylose; dTDP-4-ethylamino-3-O-methyl-2,4-dideoxy-L-threo-pentopyranose; dTDP-3-methyl-4-oxo-alpha-D-ribopyranose; dTDP-madurosamine

The pathway described above: Polyketide sugar unit biosynthesis - Billgrantia sulfidoxydans
KEGG pathway hsx00523
Class: Metabolism > Metabolism of terpenoids and polyketides

## Related pathways
- Novobiocin biosynthesis; Amino sugar and nucleotide sugar metabolism; Streptomycin biosynthesis; Biosynthesis of enediyne antibiotics
